Pathway: Monobactam biosynthesis - Mixta calida
KEGG pathway pcd00261
Organism: Mixta calida (Prokaryotes > Bacteria > Enterobacteria > Mixta)
Projected from a reference pathway through KEGG orthologs, so not all of it need apply to this organism.
Class: Metabolism > Biosynthesis of other secondary metabolites

[Reactions]
- L-Aspartate => 4-Phospho-L-aspartate. ATP + L-Aspartate <=> ADP + 4-Phospho-L-aspartate (R00480, EC 2.7.2.4). Catalysed by aspartate kinase: C2E16_19225; bifunctional aspartokinase / homoserine dehydrogenase 1: C2E16_03925; bifunctional aspartokinase / homoserine dehydrogenase 2: metL (C2E16_20000).
- Sulfate => Adenylyl sulfate. ATP + Sulfate <=> Diphosphate + Adenylyl sulfate (R00529, EC 2.7.7.4). Catalysed by sulfate adenylyltransferase subunit 1: C2E16_16645; sulfate adenylyltransferase subunit 2: C2E16_16650.
- Pyruvate + L-Aspartate 4-semialdehyde => (2S,4S)-4-Hydroxy-2,3,4,5-tetrahydrodipicolinate. L-Aspartate 4-semialdehyde + Pyruvate <=> (2S,4S)-4-Hydroxy-2,3,4,5-tetrahydrodipicolinate + H2O (R10147, EC 4.3.3.7). Catalysed by 4-hydroxy-tetrahydrodipicolinate synthase: C2E16_04430, C2E16_15405.
- (2S,4S)-4-Hydroxy-2,3,4,5-tetrahydrodipicolinate => 2,3,4,5-Tetrahydrodipicolinate. 2,3,4,5-Tetrahydrodipicolinate + NAD+ + H2O <=> (2S,4S)-4-Hydroxy-2,3,4,5-tetrahydrodipicolinate + NADH + H+ (R04198, EC 1.17.1.8). Catalysed by 4-hydroxy-tetrahydrodipicolinate reductase: C2E16_04025.
- (2S,4S)-4-Hydroxy-2,3,4,5-tetrahydrodipicolinate => 2,3,4,5-Tetrahydrodipicolinate. 2,3,4,5-Tetrahydrodipicolinate + NADP+ + H2O <=> (2S,4S)-4-Hydroxy-2,3,4,5-tetrahydrodipicolinate + NADPH + H+ (R04199, EC 1.17.1.8). Catalysed by 4-hydroxy-tetrahydrodipicolinate reductase: C2E16_04025.

[Other genes on the map]
- asd (C2E16_01710): aspartate-semialdehyde dehydrogenase [K00133; EC 1.2.1.11]
